Organism: Aquilegia oxysepala
Source: MapMan bin assignment (PLAZA 5.0)

Genes assigned to this bin (1):
- Aqoxy6G00240

MapMan bin: RNA biosynthesis > RNA polymerase II-dependent transcription > transcription co-activation > MEDIATOR complex > regulatory kinase module > component CDK8
Identifier: 15.3.4.4.4.3
Parent bin: RNA biosynthesis > RNA polymerase II-dependent transcription > transcription co-activation > MEDIATOR complex > regulatory kinase module
